Fructose and mannose metabolism - Austwickia sp. Fred_18-Q3-R57-64_BATAC.85v2
KEGG pathway aus00051
Organism: Austwickia sp. Fred_18-Q3-R57-64_BATAC.85v2 (Prokaryotes > Bacteria > Actinomycetota > Austwickia)
The steps and any description are KEGG's general ones. This genome's genes are matched to them by orthology.
Class: Metabolism > Carbohydrate metabolism

GDP-Man biosynthesis, Fru-6P => GDP-Man (module M01000, complete in this genome)
1. D-Fructose 6-phosphate <=> D-Mannose 6-phosphate. D-Mannose 6-phosphate <=> D-Fructose 6-phosphate (R00772, EC 5.3.1.8). Catalysed by mannose-6-phosphate isomerase: IPK37_11210.
2. D-Mannose 6-phosphate <=> D-Mannose 1-phosphate (R01818, EC 5.4.2.8). Catalysed by phosphomannomutase: IPK37_02195, IPK37_14480.
3. D-Mannose 1-phosphate => GDP-mannose. GTP + D-Mannose 1-phosphate <=> Diphosphate + GDP-mannose (R00885, EC 2.7.7.13). Catalysed by mannose-1-phosphate guanylyltransferase: IPK37_02300.

Further reactions
D-Fructose => D-Fructose 6-phosphate. ATP + D-Fructose <=> ADP + D-Fructose 6-phosphate (R00760, EC 2.7.1.4). Catalysed by fructokinase: IPK37_08060.
D-Fructose 6-phosphate => D-Fructose 1,6-bisphosphate. ATP + D-Fructose 6-phosphate <=> ADP + D-Fructose 1,6-bisphosphate (R00756, EC 2.7.1.11). Catalysed by 6-phosphofructokinase 1: IPK37_03475.
D-Fructose 6-phosphate <=> D-Fructose 1,6-bisphosphate. Diphosphate + D-Fructose 6-phosphate <=> Orthophosphate + D-Fructose 1,6-bisphosphate (R00764, EC 2.7.1.90). Catalysed by diphosphate-dependent phosphofructokinase: IPK37_17165.
D-Fructose 1,6-bisphosphate <=> D-Glyceraldehyde 3-phosphate. D-Fructose 1,6-bisphosphate <=> Glycerone phosphate + D-Glyceraldehyde 3-phosphate (R01068, EC 4.1.2.13). Catalysed by fructose-bisphosphate aldolase, class II: IPK37_05475, fbaA (IPK37_10520).
D-Glyceraldehyde 3-phosphate <=> Glycerone phosphate (R01015, EC 5.3.1.1). Catalysed by triosephosphate isomerase (TIM): IPK37_17980.
D-Fructose 1-phosphate <=> Glycerone phosphate + D-Glyceraldehyde (R02568, EC 4.1.2.13). Catalysed by fructose-bisphosphate aldolase, class II: IPK37_05475, fbaA.
D-Fructose 1-phosphate => D-Fructose 1,6-bisphosphate. ATP + D-Fructose 1-phosphate <=> ADP + D-Fructose 1,6-bisphosphate (R13203, EC 2.7.1.56). Catalysed by 1-phosphofructokinase: pfkB (IPK37_18825).
D-Fructose => D-Fructose 1-phosphate. Protein N(pi)-phospho-L-histidine + D-Fructose <=> Protein histidine + D-Fructose 1-phosphate (R03232, EC 2.7.1.202). Catalysed by fructose PTS system EIIA component: IPK37_18830; fructose PTS system EIIBC or EIIC component: IPK37_18835.
D-Mannose => D-Mannose 6-phosphate. Protein N(pi)-phospho-L-histidine + D-Mannose <=> Protein histidine + D-Mannose 6-phosphate (R02630, EC 2.7.1.191). Catalysed by mannose PTS system EIIA component: IPK37_10480.
1,4-beta-D-Mannan => D-Mannose. 1,4-beta-D-Mannan + (n-1) H2O <=> n D-Mannose (R01332, EC 3.2.1.78). Catalysed by mannan endo-1,4-beta-mannosidase: IPK37_06785.
D-Sorbitol <=> D-Fructose. D-Sorbitol + NAD+ <=> D-Fructose + NADH + H+ (R00875, EC 1.1.1.14). Catalysed by L-iditol 2-dehydrogenase: IPK37_18850.
L-Fuculose 1-phosphate => (S)-Lactaldehyde + Glycerone phosphate. L-Fuculose 1-phosphate <=> Glycerone phosphate + (S)-Lactaldehyde (R02262, EC 4.1.2.17). Catalysed by L-fuculose-phosphate aldolase: IPK37_10310.
D-Allose 6-phosphate <=> D-Allulose 6-phosphate (R09030, EC 5.3.1.6). Catalysed by ribose 5-phosphate isomerase B: rpiB (IPK37_09545).
Mannitol => D-Mannitol 1-phosphate. Protein N(pi)-phospho-L-histidine + Mannitol <=> Protein histidine + D-Mannitol 1-phosphate (R02704, EC 2.7.1.197). Catalysed by mannitol PTS system EIICBA or EIICB component: IPK37_18855.

Modules complete in this genome
GDP-Man biosynthesis, Fru-6P => GDP-Man (M01000)
